Lipoprotein biosynthesis (signal peptide cleavage) in Pseudoalteromonas amylolytica

Class: Protein modification. Proteins placed by automatic annotation (unreviewed entries).

Other members. Genes: lspA (BET10_17950, A0A1S1MLR5)
